# Cytoskeleton organisation > microfilament network > actin polymerisation > SCAR/WAVE ARP2/3-activating complex > component NAP1

Organism: Beta vulgaris
Source: MapMan bin assignment (PLAZA 5.0)

Genes assigned to this bin (1):
- EL10Ac9g20953

Identifier: 20.2.2.2.2
Parent bin: Cytoskeleton organisation > microfilament network > actin polymerisation > SCAR/WAVE ARP2/3-activating complex
